Transport, Outer Membrane Porin in Oceanicola litoreus DSM 29440
Subsystem of EMBL GEMs Oceanicola litoreus DSM 29440, a genome-scale metabolic model of Oceanicola litoreus DSM 29440. It holds 74 reactions and 3 genes.
The model file names no subsystems; reactions are grouped by the subsystem or pathway that their identifiers have in BiGG, VMH, KEGG or MetaCyc, so a group may be only a fragment of its pathway.

reaction | equation | compartment | EC | gene rule | PMID
23CAMPtex: 23cAMP transport via diffusion (extracellular to periplasm) | 2',3'-Cyclic AMP [extracellular space] <-> 2',3'-Cyclic AMP [periplasm] | several | - | - | -
23CCMPtex: 23cCMP transport via diffusion (extracellular to periplasm) | 2',3'-Cyclic CMP [extracellular space] <-> 2',3'-Cyclic CMP [periplasm] | several | - | - | -
23CGMPtex: 23cGMP transport via diffusion (extracellular to periplasm) | 2',3'-Cyclic GMP [extracellular space] <-> 2',3'-Cyclic GMP [periplasm] | several | - | - | -
23CUMPtex: 23cUMP transport via diffusion (extracellular to periplasm) | 2',3'-Cyclic UMP [extracellular space] <-> 2',3'-Cyclic UMP [periplasm] | several | - | - | -
ACtex: Acetate transport via diffusion (extracellular to periplasm) | Acetate [extracellular space] <-> Acetate [periplasm] | several | - | WP_074254632.1 or WP_074257071.1 | -
ANHGMtex: GlcNAc-anhMurNAc transport via diffusion (extracellular to periplasm) | N-Acetyl-D-glucosamine(anhydrous)N-Acetylmuramic acid [extracellular space] <-> N-Acetyl-D-glucosamine(anhydrous)N-Acetylmuramic acid [periplasm] | several | - | - | -
ASO3tex: Arsenite transport via diffusion (extracellular to periplasm) | Arsenite [extracellular space] <-> Arsenite [periplasm] | several | - | - | -
ASPtex: L-aspartate transport via diffusion (extracellular to periplasm) | L-Aspartate [extracellular space] <-> L-Aspartate [periplasm] | several | - | - | -
BUTSO3tex: Butanesulfonate transport via diffusion (extracellular to periplasm) | Butanesulfonate [extracellular space] <-> Butanesulfonate [periplasm] | several | - | WP_074254632.1 or WP_074257071.1 | -
BUTtex: Butyrate transport via diffusion (extracellular to periplasm) | Butyrate (n-C4:0) [extracellular space] <-> Butyrate (n-C4:0) [periplasm] | several | - | WP_074254632.1 or WP_074257071.1 | -
CA2tex: Calcium (Ca+2) transport via diffusion (extracellular to periplasm) | Calcium [extracellular space] <-> Calcium [periplasm] | several | 3.6.3.8 | WP_074254632.1 or WP_074257071.1 | -
CHLtex: Choline transport via diffusion (extracellular to periplasm) | Choline [extracellular space] <-> Choline [periplasm] | several | - | - | -
CLtex: Chloride (Cl-1) transport via diffusion (extracellular to periplasm) | Chloride [extracellular space] <-> Chloride [periplasm] | several | - | WP_074254632.1 or WP_074257071.1 | -
CO2tex: CO2 transport via diffusion (extracellular to periplasm) | CO2 [extracellular space] <-> CO2 [periplasm] | several | - | WP_074254632.1 or WP_074257071.1 | -
CU2tex: Copper (Cu+2) transport via diffusion (extracellular to periplasm) | Cu2+ [extracellular space] <-> Cu2+ [periplasm] | several | - | WP_074254632.1 or WP_074257071.1 | -
CUtex: Copper (Cu+1) transport via diffusion (extracellular to periplasm) | Cu+ [extracellular space] <-> Cu+ [periplasm] | several | - | WP_074254632.1 or WP_074257071.1 | -
CYStex: L-cysteine transport via diffusion (extracellular to periplasm) | L-Cysteine [extracellular space] <-> L-Cysteine [periplasm] | several | - | - | -
CYTDtex: Cytidine transport via diffusion (extracellular to periplasm) | Cytidine [extracellular space] <-> Cytidine [periplasm] | several | - | - | -
DARBtex: D-arabinose transport via diffusion (extracellular to periplasm) | D Arabinose [extracellular space] <-> D Arabinose [periplasm] | several | - | WP_074254933.1 | -
DCAtex: Decanoate transport via diffusion (extracellular to periplasm) | Decanoate (n-C10:0) [extracellular space] <-> Decanoate (n-C10:0) [periplasm] | several | - | - | -
ETOHtex: Ethanol transport via diffusion (extracellular to periplasm) | Ethanol [extracellular space] <-> Ethanol [periplasm] | several | - | WP_074254632.1 or WP_074257071.1 | -
FE2tex: Iron (II) transport via diffusion (extracellular to periplasm) | Fe2+ [extracellular space] <-> Fe2+ [periplasm] | several | - | WP_074254632.1 or WP_074257071.1 | -
FE3tex: Iron (III) transport via diffusion (extracellular to periplasm) | Fe3+ [extracellular space] <-> Fe3+ [periplasm] | several | - | WP_074254632.1 or WP_074257071.1 | -
FOAMtex: Formamide transport via diffusion extracellular to periplasm | Formamide [extracellular space] <-> Formamide [periplasm] | several | - | - | -
FORtex: Formate transport via diffusion (extracellular to periplasm) | Formate [extracellular space] <-> Formate [periplasm] | several | - | WP_074254632.1 or WP_074257071.1 | -
GALCTNLtex: L-galactonate transport via diffusion (extracellular to periplasm) | L-Galactonate [extracellular space] <-> L-Galactonate [periplasm] | several | - | - | -
GALtex: D-galactose transport via diffusion (extracellular to periplasm) | D-Galactose [extracellular space] <-> D-Galactose [periplasm] | several | - | - | -
GALURtex: D-galacturonate transport via diffusion (extracellular to periplasm) | D-Galacturonate [extracellular space] <-> D-Galacturonate [periplasm] | several | - | WP_074254632.1 or WP_074257071.1 | -
GLCNtex: D-gluconate transport via diffusion (extracellular to periplasm) | D-Gluconate [extracellular space] <-> D-Gluconate [periplasm] | several | - | - | -
GLCtex: Glucose transport via diffusion (extracellular to periplasm) | D-Glucose [extracellular space] <-> D-Glucose [periplasm] | several | - | - | -
GLCURtex: D-glucuronat transport via diffusion (extracellular to periplasm) | D-Glucuronate [extracellular space] <-> D-Glucuronate [periplasm] | several | - | WP_074254632.1 or WP_074257071.1 | -
GLYBtex: Glycine betaine transport via diffusion (extracellular to periplasm) | Glycine betaine [extracellular space] <-> Glycine betaine [periplasm] | several | - | - | -
GLYC3Ptex: Glycerol-3-phosphate transport via diffusion (extracellular to periplasm) | Glycerol 3-phosphate [extracellular space] <-> Glycerol 3-phosphate [periplasm] | several | - | - | -
GLYCtex: Glycerol transport via diffusion (extracellular to periplasm) | Glycerol [extracellular space] <-> Glycerol [periplasm] | several | - | WP_074254632.1 or WP_074257071.1 | -
GLYtex: Glycine transport via diffusion (extracellular to periplasm) | Glycine [extracellular space] <-> Glycine [periplasm] | several | - | - | -
GSNtex: Guanosine transport via diffusion (extracellular to periplasm) | Guanosine [extracellular space] <-> Guanosine [periplasm] | several | - | - | -
H2Otex: H2O transport via diffusion (extracellular to periplasm) | H2O [extracellular space] <-> H2O [periplasm] | several | - | WP_074254632.1 or WP_074257071.1 (can also be spontaneous) | -
H2Stex: H2s transport via diffusion (extracellular to periplasm) | Hydrogen sulfide [extracellular space] <-> Hydrogen sulfide [periplasm] | several | - | - | -
H2tex: Hydrogen transport via diffusion (extracellular to periplasm) | H2 [extracellular space] <-> H2 [periplasm] | several | - | WP_074254632.1 or WP_074257071.1 | -
Htex: Proton transport via diffusion (extracellular to periplasm) | H+ [extracellular space] <-> H+ [periplasm] | several | - | WP_074254632.1 or WP_074257071.1 | -
HXAtex: Hexanoate transport via diffusion (extracellular to periplasm) | Hexanoate (n-C6:0) [extracellular space] <-> Hexanoate (n-C6:0) [periplasm] | several | - | - | -
HYXNtex: Hypoxanthine transport via diffusion (extracellular to periplasm) | Hypoxanthine [extracellular space] <-> Hypoxanthine [periplasm] | several | - | WP_074254632.1 or WP_074257071.1 | -
ILEtex: L-isoleucine transport via diffusion (extracellular to periplasm) | L-Isoleucine [extracellular space] <-> L-Isoleucine [periplasm] | several | - | WP_074254632.1 or WP_074257071.1 | -
Ktex: Potassium transport via diffusion (extracellular to periplasm) | Potassium [extracellular space] <-> Potassium [periplasm] | several | - | WP_074254632.1 or WP_074257071.1 | -
LCTStex: Lactose transport via diffusion (extracellular to periplasm) | Lactose [extracellular space] <-> Lactose [periplasm] | several | - | - | -
LEUtex: L-leucine transport via diffusion (extracellular to periplasm) | L-Leucine [extracellular space] <-> L-Leucine [periplasm] | several | - | WP_074254632.1 or WP_074257071.1 | -
LYStex: L-lysine transport via diffusion (extracellular to periplasm) | L-Lysine [extracellular space] <-> L-Lysine [periplasm] | several | - | WP_074254632.1 or WP_074257071.1 | -
MEOHtex: Methanol transport via diffusion (extracellular to periplasm) | Methanol [extracellular space] <-> Methanol [periplasm] | several | - | WP_074254632.1 or WP_074257071.1 | -
METtex: L-methionine transport via diffusion (extracellular to periplasm) | L-Methionine [extracellular space] <-> L-Methionine [periplasm] | several | - | - | -
MG2tex: Magnesium (Mg+2) transport via diffusion (extracellular to periplasm) | Magnesium [extracellular space] <-> Magnesium [periplasm] | several | - | WP_074254632.1 or WP_074257071.1 | -
MNtex: Manganese (Mn+2) transport via diffusion (extracellular to periplasm) | Mn2+ [extracellular space] <-> Mn2+ [periplasm] | several | - | WP_074254632.1 or WP_074257071.1 | -
MOBDtex: Molybdate transport via diffusion (extracellular to periplasm) | Molybdate [extracellular space] <-> Molybdate [periplasm] | several | - | WP_074254632.1 or WP_074257071.1 | -
MSO3tex: Methanesulfonate transport via diffusion (extracellular to periplasm) | Methanesulfonate [extracellular space] <-> Methanesulfonate [periplasm] | several | - | WP_074254632.1 or WP_074257071.1 | -
NAtex: Sodium transport via diffusion (extracellular to periplasm) | Sodium [extracellular space] <-> Sodium [periplasm] | several | - | WP_074254632.1 or WP_074257071.1 | -
NH4tex: Ammonia transport via diffusion (extracellular to periplasm) | Ammonium [extracellular space] <-> Ammonium [periplasm] | several | - | WP_074254632.1 or WP_074257071.1 (can also be spontaneous) | -
NI2tex: Nickel transport via diffusion (extracellular to periplasm) | Nickel [extracellular space] <-> Nickel [periplasm] | several | - | WP_074254632.1 or WP_074257071.1 | -
NO2tex: Nitrite transport via diffusion (extracellular to periplasm) | Nitrite [extracellular space] <-> Nitrite [periplasm] | several | - | WP_074254632.1 or WP_074257071.1 | -
NO3tex: Nitrate transport via diffusion (extracellular to periplasm) | Nitrate [extracellular space] <-> Nitrate [periplasm] | several | - | WP_074254632.1 or WP_074257071.1 | -
OCTAtex: Octanoate transport via diffusion (extracellular to periplasm) | Octanoate (n-C8:0) [extracellular space] <-> Octanoate (n-C8:0) [periplasm] | several | - | - | -
ORNtex: Ornithine transport via diffusion (extracellular to periplasm) | Ornithine [extracellular space] <-> Ornithine [periplasm] | several | - | - | -
PItex: Phosphate transport via diffusion (extracellular to periplasm) | Phosphate [extracellular space] <-> Phosphate [periplasm] | several | - | WP_074254632.1 or WP_074257071.1 | -
PPAtex: Propionate transport via diffusion | Propionate (n-C3:0) [extracellular space] <-> Propionate (n-C3:0) [periplasm] | several | - | WP_074254632.1 or WP_074257071.1 | -
PROGLYtex: L-Prolinylglycine transport via diffusion (extracellular to periplasm) | L-Prolinylglycine [extracellular space] <-> L-Prolinylglycine [periplasm] | several | - | - | -
PYRtex: Pyruvate transport via diffusion (extracellular to periplasm) | Pyruvate [extracellular space] <-> Pyruvate [periplasm] | several | - | WP_074254632.1 or WP_074257071.1 | -
RIBtex: Ribose transport via diffusion (extracellular to periplasm) | D-Ribose [extracellular space] <-> D-Ribose [periplasm] | several | - | - | -
SO3tex: Sulfite transport via diffusion (extracellular to periplasm) | Sulfite [extracellular space] <-> Sulfite [periplasm] | several | - | WP_074254632.1 or WP_074257071.1 | -
SO4tex: Sulfate transport via diffusion (extracellular to periplasm) | Sulfate [extracellular space] <-> Sulfate [periplasm] | several | - | WP_074254632.1 or WP_074257071.1 | -
SPMDtex: Spermidine transport via diffusion (extracellular to periplasm) | Spermidine [extracellular space] <-> Spermidine [periplasm] | several | - | - | -
SUCRtex: Sucrose transport transport via diffusion (extracellular to periplasm) | Sucrose [extracellular space] <-> Sucrose [periplasm] | several | - | - | -
TAURtex: Taurine transport via diffusion (extracellular to periplasm) | Taurine [extracellular space] <-> Taurine [periplasm] | several | - | WP_074254632.1 or WP_074257071.1 | -
TSULtex: Thiosulfate transport via diffusion (extracellular to periplasm) | Thiosulfate [extracellular space] <-> Thiosulfate [periplasm] | several | - | WP_074254632.1 or WP_074257071.1 | -
UREAtex: Urea transport via diffusion (extracellular to periplasm) | Urea [extracellular space] <-> Urea [periplasm] | several | - | - | -
VALtex: L-valine transport via diffusion (extracellular to periplasm) | L-Valine [extracellular space] <-> L-Valine [periplasm] | several | - | WP_074254632.1 or WP_074257071.1 | -
Zn2tex: Zinc (Zn+2) transport via diffusion (extracellular to periplasm) | Zinc [extracellular space] <-> Zinc [periplasm] | several | - | WP_074254632.1 or WP_074257071.1 | -

Genes: WP_074254632.1, WP_074257071.1, WP_074254933.1